xylan biosynthesis

Organism: Amaranthus hypochondriacus
Source: AhypochondriacusCyc enzyme list, placed on PMN pathways by enzyme name (computationally predicted pathway/genome database)

Steps:
1. UDP-α-D-xylose + a (1→4)-β-D-xylan => UDP + a (1→4)-β-D-xylan (EC 2.4.2.24; RXN-9104)
   enzyme: alpha-xylosyltransferase, encoded by AH012987, AH012789, AH018451, AH021969, AH023329, AH016182, AH006143, AH011549, AH012396, AH010385, AH010386, AH008337, AH019946, AH019420, AH019522
2. UDP-α-D-glucuronate + a (1→4)-β-D-xylan => a glucuronoxylan + UDP (EC 2.4.1; RXN-9094)
   no enzyme is linked to this step in the database
3. UDP-β-L-arabinopyranose + a (1→4)-β-D-xylan => an arabinoxylan + UDP (EC 2.4.2; RXN-9093)
   no enzyme is linked to this step in the database
   follows step 1

Genes (15): AH012987, AH012789, AH018451, AH021969, AH023329, AH016182, AH006143, AH011549, AH012396, AH010385, AH010386, AH008337, AH019946, AH019420, AH019522

Identifier: PWY-5800
Pathway class: Secondary Cell Wall
Linked pathways: UDP-α-D-xylose -> UDP-α-D-xylose biosynthesis
Evidence in the reference record: experimental
References: PMID 17944810

Summary (from the reference record of this pathway):
Xylans are a major group of hemicellulose present in the plant cell wall especially in the secondary cell wall and considered to be the second most abundant biopolymer in the plant kingdom. They consist of an β-(1- 4) linked D-xylosyl back bone partially substituted on C2 or C3 position with α- linked L-arabinose or acetyl esters or 4-O-methyl D-glucuronate or D-glucuronate. The ratio and type of substitution vary from plant to plant and even between cell types with in the same plant. While the primary cell walls of dicot plants have α-D-glucuronate (GlcA) and/or 4-O-methyl-α-D-glucuronate (4-O-Me-GlcA) residues as at O-2 of one out of every 6 to 12 xylosyl residue, the xylans in primary walls of grasses have abundant α-L-arabinofuranosyl side chains attached through (1-3) and (1-2) linkages and have only a small amount of glucuronosyl side chains[PMID 11469588].
